Pathway: Benzoate degradation - Klebsiella planticola
KEGG pathway rpln00362
Organism: Klebsiella planticola (Prokaryotes > Bacteria > Enterobacteria > Klebsiella)
Genes are placed on KEGG's reference pathway by orthology. The organism may not use every step.
Class: Metabolism > Xenobiotics biodegradation and metabolism

Catechol ortho-cleavage, catechol => 3-oxoadipate (module M00568, complete in this genome):
1) Catechol => cis,cis-Muconate. Catechol + Oxygen <=> cis,cis-Muconate (R00817, EC 1.13.11.1). Catalysed by catechol 1,2-dioxygenase: B1209_13880.
2) cis,cis-Muconate <=> (S)-5-Oxo-2,5-dihydrofuran-2-acetate (R06989, EC 5.5.1.1). Catalysed by muconate cycloisomerase: B1209_13890.
3) (S)-5-Oxo-2,5-dihydrofuran-2-acetate <=> 2-Oxo-2,3-dihydrofuran-5-acetate (R06990, EC 5.3.3.4). Catalysed by muconolactone D-isomerase: B1209_13885.
4) 2-Oxo-2,3-dihydrofuran-5-acetate => 3-Oxoadipate. 2-Oxo-2,3-dihydrofuran-5-acetate + H2O <=> 3-Oxoadipate (R02991, EC 3.1.1.24). Catalysed by 3-oxoadipate enol-lactonase: B1209_12025.

Further reactions:
  Cyclohexane-1-carboxylate => trans-4-Hydroxycyclohexanecarboxylate. Cyclohexane-1-carboxylate + 2 Reduced ferredoxin + Oxygen + 2 H+ <=> trans-4-Hydroxycyclohexanecarboxylate + 2 Oxidized ferredoxin + H2O (R13327, EC 1.14.15.40). Catalysed by 3-phenylpropionate/trans-cinnamate dioxygenase ferredoxin reductase component: B1209_03895; ferredoxin, 2Fe-2S: B1209_06295.
  2-Hydroxy-2,4-pentadienoate => 4-Hydroxy-2-oxopentanoate. 2-Hydroxy-2,4-pentadienoate + H2O <=> 4-Hydroxy-2-oxopentanoate (R02601, EC 4.2.1.80). Catalysed by 2-keto-4-pentenoate hydratase: B1209_10945.
  4-Hydroxy-2-oxopentanoate => Acetaldehyde + Pyruvate. Acetaldehyde + Pyruvate <=> 4-Hydroxy-2-oxopentanoate (R00750, EC 4.1.3.39). Catalysed by 4-hydroxy 2-oxovalerate aldolase: B1209_10955.
  Acetaldehyde <=> Acetyl-CoA. Acetaldehyde + CoA + NAD+ <=> Acetyl-CoA + NADH + H+ (R00228, EC 1.2.1.10). Catalysed by acetaldehyde dehydrogenase: B1209_10950.
  2-Hydroxymuconate <=> gamma-Oxalocrotonate (R03966, EC 5.3.2.6). Catalysed by 4-oxalocrotonate tautomerase: B1209_13985, B1209_15040, B1209_23860.
  3-Oxoadipate => 3-Oxoadipyl-CoA. Succinyl-CoA + 3-Oxoadipate <=> Succinate + 3-Oxoadipyl-CoA (R02990, EC 2.8.3.6). Catalysed by 3-oxoadipate CoA-transferase, alpha subunit: B1209_12005.
  3-Oxoadipyl-CoA => Succinyl-CoA + Acetyl-CoA. Succinyl-CoA + Acetyl-CoA <=> CoA + 3-Oxoadipyl-CoA (R00829, EC 2.3.1.16, 2.3.1.174). Catalysed by acetyl-CoA acyltransferase: B1209_07005, B1209_25850; 3-oxoadipyl-CoA thiolase: B1209_12015.
  3,4-Dihydroxybenzoate => 3-Carboxy-cis,cis-muconate. 3,4-Dihydroxybenzoate + Oxygen <=> 3-Carboxy-cis,cis-muconate (R01631, EC 1.13.11.3). Catalysed by protocatechuate 3,4-dioxygenase, beta subunit: B1209_14415.
  3-Carboxy-cis,cis-muconate => 2-Carboxy-2,5-dihydro-5-oxofuran-2-acetate. 2-Carboxy-2,5-dihydro-5-oxofuran-2-acetate <=> 3-Carboxy-cis,cis-muconate (R03307, EC 5.5.1.2). Catalysed by 3-carboxy-cis,cis-muconate cycloisomerase: B1209_12020.
  2-Carboxy-2,5-dihydro-5-oxofuran-2-acetate <=> 2-Oxo-2,3-dihydrofuran-5-acetate. 2-Carboxy-2,5-dihydro-5-oxofuran-2-acetate <=> 2-Oxo-2,3-dihydrofuran-5-acetate + CO2 (R03470, EC 4.1.1.44). Catalysed by 4-carboxymuconolactone decarboxylase: B1209_12030, B1209_13945, B1209_26345.
  Parapyruvate => Pyruvate. Parapyruvate <=> 2 Pyruvate (R00008, EC 4.1.3.17). Catalysed by 4-hydroxy-4-methyl-2-oxoglutarate aldolase: B1209_00295.
  4-Hydroxybenzoate <=> 3,4-Dihydroxybenzoate. 4-Hydroxybenzoate + Oxygen + NADPH + H+ <=> 3,4-Dihydroxybenzoate + NADP+ + H2O (R01298, EC 1.14.13.2). Catalysed by p-hydroxybenzoate 3-monooxygenase: B1209_23380.
  3-Hydroxypimeloyl-CoA => 3-Oxopimeloyl-CoA. 3-Hydroxypimeloyl-CoA + NAD+ <=> 3-Oxopimeloyl-CoA + NADH + H+ (R05305, EC 1.1.1.35). Catalysed by 3-hydroxyacyl-CoA dehydrogenase / enoyl-CoA hydratase / 3-hydroxybutyryl-CoA epimerase: B1209_07010; 3-hydroxyacyl-CoA dehydrogenase / enoyl-CoA hydratase / 3-hydroxybutyryl-CoA epimerase / enoyl-CoA isomerase: B1209_25845.
  3-Oxopimeloyl-CoA => Glutaryl-CoA. 3-Oxopimeloyl-CoA + CoA <=> Glutaryl-CoA + Acetyl-CoA (R05586, EC 2.3.1.16). Catalysed by acetyl-CoA acyltransferase: B1209_07005, B1209_25850.
  Crotonoyl-CoA => (S)-3-Hydroxybutanoyl-CoA. (S)-3-Hydroxybutanoyl-CoA <=> Crotonoyl-CoA + H2O (R03026, EC 4.2.1.17). Catalysed by enoyl-CoA hydratase: B1209_14645; 3-hydroxyacyl-CoA dehydrogenase / enoyl-CoA hydratase / 3-hydroxybutyryl-CoA epimerase: B1209_07010; 3-hydroxyacyl-CoA dehydrogenase / enoyl-CoA hydratase / 3-hydroxybutyryl-CoA epimerase / enoyl-CoA isomerase: B1209_25845.
  (S)-3-Hydroxybutanoyl-CoA => Acetoacetyl-CoA. (S)-3-Hydroxybutanoyl-CoA + NADP+ <=> Acetoacetyl-CoA + NADPH + H+ (R01976, EC 1.1.1.157). Catalysed by 3-hydroxybutyryl-CoA dehydrogenase: B1209_11275.
  Acetoacetyl-CoA => Acetyl-CoA. 2 Acetyl-CoA <=> CoA + Acetoacetyl-CoA (R00238, EC 2.3.1.16, 2.3.1.9). Catalysed by acetyl-CoA C-acetyltransferase: B1209_04565, B1209_11280; acetyl-CoA acyltransferase: B1209_07005, B1209_25850.
  (1E)-4-Oxobut-1-ene-1,2,4-tricarboxylate => 4-Carboxy-4-hydroxy-2-oxoadipate. 4-Carboxy-4-hydroxy-2-oxoadipate <=> (1E)-4-Oxobut-1-ene-1,2,4-tricarboxylate + H2O (R04478, EC 4.2.1.83). Catalysed by 4-oxalomesaconate hydratase: B1209_00290.
  4-Carboxy-4-hydroxy-2-oxoadipate <=> Oxaloacetate + Pyruvate (R00350, EC 4.1.3.17). Catalysed by 4-hydroxy-4-methyl-2-oxoglutarate aldolase: B1209_00295.
  (1E)-4-Oxobut-1-ene-1,2,4-tricarboxylate <=> (1E,3E)-4-Hydroxybuta-1,3-diene-1,2,4-tricarboxylate (R07839, EC 5.3.2.8). Catalysed by 4-oxalomesaconate tautomerase: B1209_00300.
  Benzoate => (1R,6S)-1,6-Dihydroxycyclohexa-2,4-diene-1-carboxylate. Benzoate + NADH + H+ + Oxygen <=> (1R,6S)-1,6-Dihydroxycyclohexa-2,4-diene-1-carboxylate + NAD+ (R05621, EC 1.14.12.10). Catalysed by benzoate/toluate 1,2-dioxygenase subunit alpha: B1209_13875; benzoate/toluate 1,2-dioxygenase subunit beta: B1209_13870; benzoate/toluate 1,2-dioxygenase reductase component: B1209_13865.
  (1R,6S)-1,6-Dihydroxycyclohexa-2,4-diene-1-carboxylate => Catechol. (1R,6S)-1,6-Dihydroxycyclohexa-2,4-diene-1-carboxylate + NAD+ <=> Catechol + NADH + CO2 + H+ (R00813, EC 1.3.1.25). Catalysed by dihydroxycyclohexadiene carboxylate dehydrogenase: benD (B1209_13860).
  Benzoate => (1R,6S)-1,6-Dihydroxycyclohexa-2,4-diene-1-carboxylate. Benzoate + NADPH + H+ + Oxygen <=> (1R,6S)-1,6-Dihydroxycyclohexa-2,4-diene-1-carboxylate + NADP+ (R05622, EC 1.14.12.10). Catalysed by benzoate/toluate 1,2-dioxygenase subunit alpha: B1209_13875; benzoate/toluate 1,2-dioxygenase subunit beta: B1209_13870; benzoate/toluate 1,2-dioxygenase reductase component: B1209_13865.

Compounds on the reference map, across all species:
Pyruvate; Acetyl-CoA; Oxaloacetate; Acetaldehyde; Catechol; Succinyl-CoA; Phenol; 4-Hydroxybenzoate; Benzoate; 2,3-Dihydroxybenzoate; 3,4-Dihydroxybenzoate; Acetoacetyl-CoA; Benzoyl-CoA; Glutaryl-CoA; Hydroquinone; 3-Hydroxybenzoate; 2-Hydroxy-2,4-pentadienoate; 2,5-Dihydroxybenzoate; 2-Hydroxymuconate semialdehyde; 3-Oxoadipate; Crotonoyl-CoA; Pimeloyl-CoA; (S)-3-Hydroxybutanoyl-CoA; 3-Carboxy-cis,cis-muconate; 2-Carboxy-2,5-dihydro-5-oxofuran-2-acetate; Benzene; Resorcinol; 2-Maleylacetate; 3-Oxoadipyl-CoA; Glutaconyl-1-CoA; cis,cis-Muconate; 2-Hydroxymuconate; 4-Methoxybenzoate; Benzene-1,2,4-triol; 4-Hydroxybenzoyl-CoA; gamma-Oxalocrotonate; 2-Oxo-2,3-dihydrofuran-5-acetate; 4-Hydroxy-2-oxopentanoate; 2-Pyrone-4,6-dicarboxylate; 3-Hydroxy-cis,cis-muconate; 4-Oxocyclohexanecarboxylate; cis-1,2-Dihydrobenzene-1,2-diol; 4-Carboxy-4-hydroxy-2-oxoadipate; (1E,3E)-4-Hydroxybuta-1,3-diene-1,2,4-tricarboxylate; trans-4-Hydroxycyclohexanecarboxylate; (1E)-4-Oxobut-1-ene-1,2,4-tricarboxylate; 3-Carboxy-2-hydroxymuconate semialdehyde; 4-Carboxy-2-hydroxymuconate semialdehyde; 3-Carboxy-2,5-dihydro-5-oxofuran-2-acetate; 2-Hydroxy-2-hydropyrone-4,6-dicarboxylate; Parapyruvate; 4-Methylene-2-oxoglutarate; (1R,6S)-1,6-Dihydroxycyclohexa-2,4-diene-1-carboxylate; Cyclohexa-1,5-diene-1-carbonyl-CoA; 2-Aminobenzenesulfonate; 3-Sulfocatechol; 3-Hydroxypimeloyl-CoA; 3-Oxopimeloyl-CoA; 6-Carboxyhex-2-enoyl-CoA; 6-Hydroxycyclohex-1-ene-1-carbonyl-CoA; Cyclohexa-2,5-diene-1-carbonyl-CoA; Cyclohexa-1,4-diene-1-carbonyl-CoA; Cyclohex-1-ene-1-carbonyl-CoA; 2-Hydroxycyclohexane-1-carbonyl-CoA; 2-Oxocyclohexane-1-carbonyl-CoA; 6-Oxocyclohex-1-ene-1-carbonyl-CoA; Cyclohexane-1-carboxylate; Cyclohexane-1-carbonyl-CoA; 5-Carboxy-2-pentenoyl-CoA; (S)-5-Oxo-2,5-dihydrofuran-2-acetate; 3,4-Didehydroadipyl-CoA; 3,4-Didehydroadipyl-CoA semialdehyde; 2,3-Epoxy-2,3-dihydrobenzoyl-CoA; 2,6-Dihydroxybenzoate; cis-4-Hydroxycyclohexane-1-carboxylate; 4-Oxocyclohex-2-ene-1-carboxylate; 4-Oxocyclohex-2,5-dienecarboxylate

Modules complete in this genome:
  Benzoate degradation, benzoate => catechol / methylbenzoate => methylcatechol (M00551)
  Catechol ortho-cleavage, catechol => 3-oxoadipate (M00568)

Related pathways:
  Glycolysis / Gluconeogenesis; Citrate cycle (TCA cycle); Tyrosine metabolism; Phenylalanine metabolism; Chlorocyclohexane and chlorobenzene degradation; Aminobenzoate degradation; Folate biosynthesis
